Butanoate metabolism - Megalopta genalis
KEGG pathway mgen00650
Organism: Megalopta genalis (Eukaryotes > Animals > Insects > Hymenoptera)
Projected from a reference pathway through KEGG orthologs, so not all of it need apply to this organism.
Class: Metabolism > Carbohydrate metabolism

[GABA (gamma-Aminobutyrate) shunt (module M00027, complete in this genome)]
Step 1: L-Glutamate => 4-Aminobutanoate. L-Glutamate <=> 4-Aminobutanoate + CO2 (R00261, EC 4.1.1.15). Catalysed by glutamate decarboxylase: Gad1 (117224906).
Step 2: 4-Aminobutanoate <=> Succinate semialdehyde. 4-Aminobutanoate + 2-Oxoglutarate <=> Succinate semialdehyde + L-Glutamate (R01648, EC 2.6.1.19). Catalysed by 4-aminobutyrate aminotransferase / (S)-3-amino-2-methylpropionate transaminase: 117218134, Gabat (117220508).
Step 3: Succinate semialdehyde => Succinate. Succinate semialdehyde + NAD+ + H2O <=> Succinate + NADH + H+ (R00713, EC 1.2.1.24). Catalysed by succinate-semialdehyde dehydrogenase: Ssadh (117228711).

[Ketone body biosynthesis, acetyl-CoA => acetoacetate/3-hydroxybutyrate/acetone (module M00088, partly present)]
Step 1: Acetyl-CoA <=> Acetoacetyl-CoA. 2 Acetyl-CoA <=> CoA + Acetoacetyl-CoA (R00238, EC 2.3.1.9). Catalysed by acetyl-CoA C-acetyltransferase: Acat1 (117229076).
Step 2: Acetoacetyl-CoA + Acetyl-CoA => (S)-3-Hydroxy-3-methylglutaryl-CoA. (S)-3-Hydroxy-3-methylglutaryl-CoA + CoA <=> Acetyl-CoA + H2O + Acetoacetyl-CoA (R01978, EC 2.3.3.10). Catalysed by hydroxymethylglutaryl-CoA synthase: Hmgs (117219231).
Step 3: (S)-3-Hydroxy-3-methylglutaryl-CoA => Acetoacetate + Acetyl-CoA. (S)-3-Hydroxy-3-methylglutaryl-CoA <=> Acetyl-CoA + Acetoacetate (R01360, EC 4.1.3.4). Catalysed by hydroxymethylglutaryl-CoA lyase: Hmgcl (117219686).
Step 4: Acetoacetate <=> (R)-3-Hydroxybutanoate. (R)-3-Hydroxybutanoate + NAD+ <=> Acetoacetate + NADH + H+ (R01361, EC 1.1.1.30). Catalysed by 3-hydroxybutyrate dehydrogenase: 117218966.
Step 5: From the product of step 3: Acetoacetate => Acetone. Reaction R01366. No gene is listed for this step.

[Further reactions]
* Acetoacetate <=> Acetoacetyl-CoA. Succinyl-CoA + Acetoacetate <=> Succinate + Acetoacetyl-CoA (R00410, EC 2.8.3.5). Catalysed by 3-oxoacid CoA-transferase: SCOT (117220921).
* Butanoyl-CoA => Crotonoyl-CoA. Butanoyl-CoA + FAD <=> FADH2 + Crotonoyl-CoA (R01175, EC 1.3.8.1). Catalysed by butyryl-CoA dehydrogenase: Arc42 (117229466).
* Crotonoyl-CoA <=> (S)-3-Hydroxybutanoyl-CoA. (S)-3-Hydroxybutanoyl-CoA <=> Crotonoyl-CoA + H2O (R03026, EC 4.2.1.17). Catalysed by enoyl-CoA hydratase: Echs1 (117220912); enoyl-CoA hydratase / long-chain 3-hydroxyacyl-CoA dehydrogenase: Mtpalpha (117229783).
* 2-Oxoglutarate => 2-Hydroxyglutarate. 2-Hydroxyglutarate + FAD <=> 2-Oxoglutarate + FADH2 (R03534, EC 1.1.99.2). Catalysed by 2-hydroxyglutarate dehydrogenase: L2HGDH (117220837).

[Modules complete in this genome]
* GABA (gamma-Aminobutyrate) shunt (M00027)
